Organism: Phyllostachys edulis
Source: MapMan bin assignment (PLAZA 5.0)

Genes assigned to this bin (3):
- PH02Gene05740
- PH02Gene10306
- PH02Gene42372

MapMan bin: Phytohormone action > signalling peptides > NCRP (non-cysteine-rich-peptide) category > TDL-peptide activity > TDL-peptide receptor (EMS1/MSP1)
Identifier: 11.10.1.7.2
Parent bin: Phytohormone action > signalling peptides > NCRP (non-cysteine-rich-peptide) category > TDL-peptide activity
